[NiFe] hydrogenase maturation in Nitrosomonas mobilis

Class: Protein modification. Proteins placed by automatic annotation (unreviewed entries).

Member. Genes: hypF (NSMM_370145, A0A1G5SDT4)
  C-terminal L-cysteinyl-[HypE protein] + carbamoyl phosphate + ATP + H2O = C-terminal S-carboxamide-L-cysteinyl-[HypE protein] + AMP + phosphate + diphosphate + H(+) [RHEA:55636]
